# Cytoskeleton organisation > microtubular network > microtubule Tubulin heterodimer formation > Augmin gamma-Tubulin Ring Complex recruiting complex > accessory component EDE1

Organism: Brassica rapa
Source: MapMan bin assignment (PLAZA 5.0)

Genes assigned to this bin (3):
- BraA05t19413Z
- BraA04t18783Z
- BraA03t11678Z

Identifier: 20.1.2.2.9
Parent bin: Cytoskeleton organisation > microtubular network > microtubule Tubulin heterodimer formation > Augmin gamma-Tubulin Ring Complex recruiting complex
